L-alanine degradation via transaminase pathway in Panicum miliaceum

Class: Amino-acid degradation. Proteins placed by automatic annotation (unreviewed entries).

Sub-pathway: pyruvate from L-alanine
Step 1 of 1: alanine transaminase (EC 2.6.1.2). Genes: C2845_PM04G27910 (A0A3L6QSF3), C2845_PM02G15860 (A0A3L6SJ00), C2845_PM03G12910 (A0A3L6TBI8), C2845_PM01G43910 (A0A3L6TIS9), C2845_PM01G43920 (A0A3L6TKK5)
  L-alanine + 2-oxoglutarate = pyruvate + L-glutamate [RHEA:19453]
Step 1 of 1: alanine--glyoxylate transaminase (EC 2.6.1.44); glycine transaminase (EC 2.6.1.4). Genes: C2845_PM04G00620 (A0A3L6QSH2), C2845_PM03G17800 (A0A3L6T8X0)
  glyoxylate + L-alanine = glycine + pyruvate [RHEA:24248]
  glycine + 2-oxoglutarate = glyoxylate + L-glutamate [RHEA:14089]

Not placed at a step:
Other members. Genes: C2845_PM04G12410 (A0A3L6QPA2), C2845_PM02G15850 (A0A3L6S517), C2845_PM03G35410 (A0A3L6T836)
